TRNA-queuosine biosynthesis in Chitinophaga ginsengisegetis

Class: tRNA modification. Proteins placed by automatic annotation (unreviewed entries).

Member: tRNA-guanosine(34) preQ1 transglycosylase (EC 2.4.2.29). Genes: tgt (SAMN05660461_2131, A0A1T5NLK2)
  7-aminomethyl-7-carbaguanine + guanosine(34) in tRNA = 7-aminomethyl-7-carbaguanosine(34) in tRNA + guanine [RHEA:24104]
Member: S-adenosylmethionine:tRNA ribosyltransferase-isomerase (EC 2.4.99.17). Genes: queA (SAMN05660461_3592, A0A1T5P2C6)
  7-aminomethyl-7-carbaguanosine(34) in tRNA + S-adenosyl-L-methionine = epoxyqueuosine(34) in tRNA + adenine + L-methionine + 2 H(+) [RHEA:32155]
Member: epoxyqueuosine reductase (EC 1.17.99.6). Genes: queG (SAMN05660461_0851, A0A1T5NA39)
  epoxyqueuosine(34) in tRNA + AH2 = queuosine(34) in tRNA + A + H2O [RHEA:32159]
